Glutathione biosynthesis in Acetobacter vaccinii

Class: Sulfur metabolism. Proteins placed by automatic annotation (unreviewed entries).

Sub-pathway: glutathione from L-cysteine and L-glutamate
Step 2 of 2: glutathione synthase (EC 6.3.2.3). Genes: gshB (FLP30_10175, A0A5C1YT75)
  gamma-L-glutamyl-L-cysteine + glycine + ATP = glutathione + ADP + phosphate + H(+) [RHEA:13557]
